Pathway: Homologous recombination - Rhodoluna sp. KAS3
KEGG pathway rhok03440
Organism: Rhodoluna sp. KAS3 (Prokaryotes > Bacteria > Actinomycetota > Rhodoluna)
Projected from a reference pathway through KEGG orthologs, so not all of it need apply to this organism.
Only part of this genome's gene assignments is listed here.
Class: Genetic Information Processing > Replication and repair

## Genes
pnp (RKAS3_04150): polyribonucleotide nucleotidyltransferase [K00962; EC 2.7.7.8]
ruvC (RKAS3_06410): crossover junction endodeoxyribonuclease RuvC [K01159; EC 3.1.21.10]
dnaG (RKAS3_07150): DNA primase [K02316; EC 2.7.7.101]
polA (RKAS3_05870): DNA polymerase I [K02335; EC 2.7.7.7]
dnaN (RKAS3_00020): DNA polymerase III subunit beta [K02338; EC 2.7.7.7]
RKAS3_05500: 3'-5' exonuclease [K02342; EC 2.7.7.7]
ruvB (RKAS3_06390): holliday junction DNA helicase RuvB [K03551; EC 5.6.2.4]
recA (RKAS3_04290): recombination protein RecA [K03553]
recX (RKAS3_04300): regulatory protein [K03565]
recO (RKAS3_07200): DNA repair protein RecO (recombination protein O) [K03584]
recF (RKAS3_00030): DNA replication and repair protein RecF [K03629]
recN (RKAS3_04610): DNA repair protein RecN (Recombination protein N) [K03631]
recG (RKAS3_08480): ATP-dependent DNA helicase RecG [K03655; EC 5.6.2.4]
RKAS3_01960: DNA helicase [K03657; EC 5.6.2.4]
RKAS3_03460: ATP-dependent DNA helicase [K03657; EC 5.6.2.4]
priA (RKAS3_06070): primosomal protein N' (replication factor Y) (superfamily II helicase) [K04066; EC 5.6.2.4]
